Organism: Chitinivorax tropicus. Proteins placed by automatic annotation (unreviewed entries).

Sub-pathway: D-ribose 5-phosphate from D-ribulose 5-phosphate (non-oxidative stage)
Step 1 of 1: ribose-5-phosphate isomerase (EC 5.3.1.6). Genes: rpiA (HNQ59_000530, A0A840ML37)
  aldehydo-D-ribose 5-phosphate = D-ribulose 5-phosphate [RHEA:14657]

Sub-pathway: D-glyceraldehyde 3-phosphate and beta-D-fructose 6-phosphate from D-ribose 5-phosphate and D-xylulose 5-phosphate (non-oxidative stage)
Step 2 of 3: transaldolase (EC 2.2.1.2). Genes: tal (HNQ59_000424, A0A840MKD0)
  D-sedoheptulose 7-phosphate + D-glyceraldehyde 3-phosphate = D-erythrose 4-phosphate + beta-D-fructose 6-phosphate [RHEA:17053]

Sub-pathway: D-ribulose 5-phosphate from D-glucose 6-phosphate (oxidative stage)
Step 1 of 3: glucose-6-phosphate dehydrogenase (NADP(+)) (EC 1.1.1.49); glucose-6-phosphate dehydrogenase [NAD(P)(+)] (EC 1.1.1.363). Genes: zwf (HNQ59_000358, A0A840MKK5)
  D-glucose 6-phosphate + NADP(+) = 6-phospho-D-glucono-1,5-lactone + NADPH + H(+) [RHEA:15841]
Step 2 of 3: 6-phosphogluconolactonase (EC 3.1.1.31). Genes: pgl (HNQ59_000359, A0A840MJU5)
  6-phospho-D-glucono-1,5-lactone + H2O = 6-phospho-D-gluconate + H(+) [RHEA:12556]

Pathway: pentose phosphate pathway (carbohydrate degradation) in Chitinivorax tropicus.
